Pyruvate fermentation to lactate in Paenibacillus rhizosphaerae

Class: Fermentation. Proteins placed by automatic annotation (unreviewed entries).

Sub-pathway: (S)-lactate from pyruvate
Step 1 of 1: L-lactate dehydrogenase (EC 1.1.1.27). Genes: ldh (BK138_21245, A0A1R1ELB9)
  (S)-lactate + NAD(+) = pyruvate + NADH + H(+) [RHEA:23444]
